# Cell wall > lignin > monolignol synthesis > caffeoyl-CoA 3-O-methyltransferase (CCoA-OMT)

Organism: Galdieria sulphuraria
Source: MapMan bin assignment (Mercator4 X4, Ensembl Plants 39)

Genes assigned to this bin (1):
- Gasu_64990 (O-methyltransferase)

Identifier: 21.6.1.4
Parent bin: Cell wall > lignin > monolignol synthesis
